IMP biosynthesis via de novo pathway in Lactobacillus apis

Class: Purine metabolism. Proteins placed by automatic annotation (unreviewed entries).

Sub-pathway: 5-amino-1-(5-phospho-D-ribosyl)imidazole-4-carboxamide from 5-amino-1-(5-phospho-D-ribosyl)imidazole-4-carboxylate
Step 2 of 2: adenylosuccinate lyase (EC 4.3.2.2). Genes: JF72_13440 (A0A0F4LP44)
  N(6)-(1,2-dicarboxyethyl)-AMP = fumarate + AMP [RHEA:16853]
  (2S)-2-[5-amino-1-(5-phospho-beta-D-ribosyl)imidazole-4-carboxamido]succinate = 5-amino-1-(5-phospho-beta-D-ribosyl)imidazole-4-carboxamide + fumarate [RHEA:23920]
